Organism: Mus musculus
EC: 2.6.1.13
Copies in the complex: 4

Reactions catalysed
Ornithine + Oxoglutaric acid <=> L-Glutamic γ-semialdehyde + L-Glutamic acid

Enzyme or complex: Ornithine aminotransferase, mitochondrial (Oat, UniProt P29758)